Protein homeostasis > proteolysis > cysteine-type peptidase activities > C15-class pyrrolidone-carboxylate peptidase
Hordeum vulgare, MapMan bin assignment (PLAZA 5.0)

Identifier: 19.4.1.4
Parent bin: Protein homeostasis > proteolysis > cysteine-type peptidase activities

Genes assigned to this bin (1):
- Horvu_MOREX_2H01G174900
